Anther and pollen development

Organism: Oryza meridionalis
Source: Plant Reactome R-OME-8986768; GO: anther development (GO:0048653)

Inferred computationally, by protein orthology, from the curated rice pathway; names of forms and residue numbers follow that pathway's proteins.

Parent pathway: Reproductive structure development

Steps (the source gives no order):

Step 1: Localization of C6
Outputs: OMERI11G14690
Location: extracellular region

Step 2: Localization of DEX1
Outputs: OMERI03G36230
Location: endoplasmic reticulum membrane

Step 3: Localization of DPW
Outputs: OMERI03G04730
Location: plastid

Step 4: Localization of RAFTIN
Outputs: OMERI08G15310
Location: COPII-coated ER to Golgi transport vesicle

Participating genes (4): OMERI03G04730, OMERI03G36230, OMERI08G15310, OMERI11G14690